Ubiquitin mediated proteolysis - Spodoptera litura (tobacco cutworm)
KEGG pathway sliu04120
Organism: Spodoptera litura (tobacco cutworm) (Eukaryotes > Animals > Insects > Lepidoptera)
Projected from a reference pathway through KEGG orthologs, so not all of it need apply to this organism.
Class: Genetic Information Processing > Folding, sorting and degradation

[Genes]
111354930: polyubiquitin-C [K08770]
111355100: polyubiquitin-C-like [K08770]
RpL40 (111348565): ubiquitin-60S ribosomal protein L40 [K02927]
RpS27A (111357428): ubiquitin-40S ribosomal protein S27a [K02977]
Uba1 (111347841): ubiquitin-like modifier-activating enzyme 1 [K03178; EC 6.2.1.45]
Aos1 (111364414): SUMO-activating enzyme subunit 1 [K10684; EC 6.2.1.45]
Uba2 (111358855): SUMO-activating enzyme subunit 2 [K10685; EC 6.2.1.45]
Uba3 (111355503): NEDD8-activating enzyme E1 catalytic subunit [K10686; EC 6.2.1.64]
Ubc6 (111348718): ubiquitin-conjugating enzyme E2-17 kDa [K10573; EC 2.3.2.23]
vih (111351132): ubiquitin-conjugating enzyme E2 [K06688; EC 2.3.2.23]
